A KEGG organism pathway
Organism: Thiopseudomonas alkaliphila (Prokaryotes > Bacteria > other Gammaproteobacteria > Thiopseudomonas)
Genes are placed on KEGG's reference pathway by orthology. The organism may not use every step.

## Interactions and regulation (reference wiring, genes placed by orthology)
* Key: -> activation, -| inhibition, => induced expression, =| repressed expression, --- binding, -+- dissociation, ..> indirect effect, -/- lost interaction, ... state change.
* Sulfate/Thiosulfate is linked to the complex of AKN87_03835 [cysA] + AKN87_03830 [cysW] + AKN87_03825 [cysU] + AKN87_05225 [cysP] (relation type not given)
* Orthophosphate is linked to the complex of AKN87_06920 [pstB] + AKN87_06925 [pstA] + AKN87_06930 [pstC] + AKN87_06935 [pstS] (relation type not given)
* Taurine is linked to the complex of tauB + AKN87_04840 [tauC] + tauA (relation type not given)
* Fe3+ is linked to the complex of AKN87_03855 [afuC] + AKN87_08605 [afuB] + AKN87_06735 [afuA] (relation type not given)
* Molybdate is linked to the complex of AKN87_07940 [modC] + AKN87_07935 [modB] + AKN87_07930 [modA] (relation type not given)
* Lipoprotein is linked to the complex of AKN87_00640 [lolD]/AKN87_03975 [lolD] + AKN87_00635 [lolC_E_F]/AKN87_03980 [lolC_E_F] (relation type not given)
* Putrescine is linked to the complex of AKN87_07955 [potI] + AKN87_07965 [potG] + AKN87_07970 [potF]/AKN87_07975 [potF] + AKN87_07960 [potH] (relation type not given)
* Lipopolysaccharide is linked to the complex of AKN87_03365 [lptB] + AKN87_01220 [lptG] + AKN87_01215 [lptF] (relation type not given)
* Heme is linked to the complex of AKN87_02315 [ccmA] + AKN87_02320 [ccmB] + AKN87_02325 [ccmC] (relation type not given)
* L-Lysine/L-Arginine/L-Ornithine is linked to the complex of AKN87_07510 [putative lysine/arginine/ornithine/histidine/octopine transport system permease protein] + AKN87_07520 [putative lysine/arginine/ornithine/histidine/octopine transport system ATP-binding protein] + AKN87_07505 [putative lysine/arginine/ornithine/histidine/octopine transport system permease protein] + AKN87_07515 [putative lysine/arginine/ornithine/histidine/octopine transport system substrate-binding protein] (relation type not given)
* L-Valine/L-Leucine/L-Isoleucine is linked to the complex of AKN87_02190 [livF]/AKN87_04625 [livF] + livG/AKN87_04630 [livG] + livM/AKN87_04610 [livM] + AKN87_02205 [livH]/AKN87_04615 [livH] + AKN87_02210 [livK]/AKN87_04620 [livK] (relation type not given)
* D-Methionine is linked to the complex of AKN87_09810 [metN] + AKN87_09815 [metI] + AKN87_09820 [metQ] (relation type not given)
* Phospholipid is linked to the complex of AKN87_03340 [mlaF]/AKN87_06770 [mlaF] + AKN87_03335 [mlaE]/AKN87_06775 [mlaE] + AKN87_03325 [mlaC] + AKN87_03330 [mlaD]/AKN87_06765 [mlaD] + AKN87_03320 [mlaB] (relation type not given)
* Coelichelin/Fe-enterobactin is linked to the complex of AKN87_07740 [fagD] + AKN87_07735 [fepD] + AKN87_07725 [fepC] + AKN87_07730 [fepG] (relation type not given)
* Zinc cation is linked to the complex of AKN87_09795 [znuC] + AKN87_09800 [znuB] + AKN87_09785 [znuA] (relation type not given)

## Genes
* AKN87_05225: thiosulfate transporter subunit [K02048]
* AKN87_02260: ABC transporter permease [K23163]
* AKN87_03825: sulfate ABC transporter permease [K02046]
* AKN87_03830: sulfate ABC transporter permease [K02047]
* AKN87_03835: sulfate ABC transporter ATP-binding protein [K02045; EC 7.3.2.3]
* tauA (AKN87_04850): taurine ABC transporter substrate-binding protein [K15551]
* AKN87_04840: taurine ABC transporter permease [K15552]
* tauB (AKN87_04845): taurine transporter ATP-binding subunit [K10831; EC 7.6.2.7]
* AKN87_07930: molybdate ABC transporter substrate-binding protein [K02020]
* AKN87_07935: ABC transporter permease [K02018]
* AKN87_07940: molybdenum ABC transporter ATPase [K02017; EC 7.3.2.5]
* AKN87_06735: iron ABC transporter substrate-binding protein [K02012]
* AKN87_08605: iron ABC transporter permease [K02011]
* AKN87_03855: iron ABC transporter ATP-binding protein [K02010; EC 7.2.2.7]
* AKN87_07970: hypothetical protein [K11073]
* AKN87_07975: spermidine/putrescine ABC transporter substrate-binding protein [K11073]
* AKN87_07955: spermidine/putrescine ABC transporter permease [K11074]
* AKN87_07960: spermidine/putrescine ABC transporter permease [K11075]
* AKN87_07965: transporter [K11076; EC 7.6.2.16]
* AKN87_03325: toluene tolerance protein [K07323]
* AKN87_03330: organic solvent ABC transporter substrate-binding protein [K02067]
* AKN87_06765: hypothetical protein [K02067]
* AKN87_03335: ABC transporter permease [K02066]
* AKN87_06775: hypothetical protein [K02066]
* AKN87_03320: hypothetical protein [K07122]
* AKN87_03340: ABC transporter ATP-binding protein [K02065]
* AKN87_06770: polyamine ABC transporter ATP-binding protein [K02065]
* AKN87_06935: phosphate-binding protein [K02040]
* AKN87_06930: phosphate ABC transporter permease [K02037]
* AKN87_06925: phosphate ABC transporter permease [K02038]
* AKN87_06920: phosphate ABC transporter ATP-binding protein [K02036; EC 7.3.2.1]
* AKN87_07515: amino acid ABC transporter [K23055]
* AKN87_07510: ABC transporter permease [K23056]
* AKN87_07505: ABC transporter permease [K23057]
* AKN87_07520: amino acid transporter [K23058; EC 7.4.2.1]
* AKN87_02210: leucine ABC transporter substrate-binding protein [K01999]
* AKN87_04620: ABC transporter permease [K01999]
* AKN87_02205: branched-chain amino acid transporter permease subunit LivH [K01997]
* AKN87_04615: ABC transporter permease [K01997]
* livM (AKN87_02200): leucine/isoleucine/valine transporter permease subunit [K01998]
* AKN87_04610: ABC transporter permease [K01998]
* livG (AKN87_02195): leucine/isoleucine/valine transporter ATP-binding subunit [K01995]
* AKN87_04630: amino acid ABC transporter ATP-binding protein [K01995]
* AKN87_02190: hypothetical protein [K01996]
* AKN87_04625: histidinol dehydrogenase [K01996]
* AKN87_09820: methionine ABC transporter substrate-binding protein [K02073]
* AKN87_09815: metal ABC transporter permease [K02072]
* AKN87_09810: methionine ABC transporter ATP-binding protein [K02071]
* AKN87_05150: ABC transporter substrate-binding protein [K13893]
* AKN87_05155: hypothetical protein [K13893]
* AKN87_05160: microcin ABC transporter permease [K13894]
* AKN87_05165: ABC transporter permease [K13895]
* AKN87_05170: microcin ABC transporter ATP-binding protein [K13896]
* AKN87_07740: hypothetical protein [K25286]
* AKN87_07735: ABC transporter permease [K23186]
* AKN87_07730: ABC transporter permease [K23187]
* AKN87_07725: ABC transporter [K23188; EC 7.2.2.17, 7.2.2.-]
* AKN87_09785: ABC transporter substrate-binding protein [K09815]
* AKN87_09800: hypothetical protein [K09816]
* AKN87_09795: zinc ABC transporter ATP-binding protein [K09817; EC 7.2.2.20]
* AKN87_00635: cell division protein FtsX [K09808]
* AKN87_03980: hypothetical protein [K09808]
* AKN87_00640: ABC transporter [K09810; EC 7.6.2.-]
* AKN87_03975: ABC transporter ATP-binding protein [K09810; EC 7.6.2.-]
* AKN87_02330: hemagglutination activity protein [K02196]
* AKN87_02325: heme ABC transporter permease [K02195]
* AKN87_02320: heme transporter [K02194]
* AKN87_02315: cytochrome C biogenesis protein CcmA [K02193; EC 7.6.2.5]
* AKN87_01215: permease [K07091]
* AKN87_01220: permease [K11720]
* AKN87_03365: sugar ABC transporter ATP-binding protein [K06861; EC 7.5.2.5]
* AKN87_08675: cell division protein FtsX [K09811]
* AKN87_08670: cell division protein FtsE [K09812]
* AKN87_03675: lipid transporter ATP-binding/permease [K11085; EC 7.5.2.6]
* AKN87_08530: multidrug ABC transporter ATP-binding protein [K18893]
* AKN87_07020: ATP-binding protein [K12541]
* AKN87_01980: hypothetical protein [K16012]
* AKN87_01975: hypothetical protein [K16013]

This pathway is ABC transporters - Thiopseudomonas alkaliphila.
KEGG pathway pbb02010
Class: Environmental Information Processing > Membrane transport
